Tetrahydrobiopterin metabolism in Enterobacter ludwigii UW5
Subsystem of AGORA2 Enterobacter ludwigii UW5, a genome-scale metabolic model of Enterobacter ludwigii UW5, version 2.01. It holds 3 reactions and 2 genes.

1. 6, 7-Dihydropteridine Reductase (DHPR), EC 1.5.1.34
   6,7-dihydrobiopterin + H+ + NADH -> NAD+ + 5,6,7,8-tetrahydrobiopterin  (cytosol)
   Genes: Enterobacter_ludwigii_UW5__.RAST.CDS.1487

2. GTP Cyclohydrolase I (GTPCI), EC 3.5.4.16
   GTP + H2O -> 7,8-dihydroneopterin 3-triphosphate(4-) + Formate + H+  (cytosol)
   Genes: Enterobacter_ludwigii_UW5__.RAST.CDS.3590

3. NADPH:6, 7-Dihydropteridine Oxidoreductase Ec:1.5.1.34 (r0398)
   6,7-dihydrobiopterin + H+ + NADPH -> NADP+ + 5,6,7,8-tetrahydrobiopterin  (cytosol)
   Genes: Enterobacter_ludwigii_UW5__.RAST.CDS.1487